# Monobactam biosynthesis - Candidatus Sulfurimonas marisnigri
KEGG pathway smas00261
Organism: Candidatus Sulfurimonas marisnigri (Prokaryotes > Bacteria > Campylobacterota > Sulfurimonas)
Projected from a reference pathway through KEGG orthologs, so not all of it need apply to this organism.
Class: Metabolism > Biosynthesis of other secondary metabolites

Reactions
  L-Aspartate => 4-Phospho-L-aspartate. ATP + L-Aspartate <=> ADP + 4-Phospho-L-aspartate (R00480, EC 2.7.2.4). Catalysed by aspartate kinase: HUE87_02780.
  Sulfate => Adenylyl sulfate. ATP + Sulfate <=> Diphosphate + Adenylyl sulfate (R00529, EC 2.7.7.4). Catalysed by sulfate adenylyltransferase: HUE87_09470.
  Pyruvate + L-Aspartate 4-semialdehyde => (2S,4S)-4-Hydroxy-2,3,4,5-tetrahydrodipicolinate. L-Aspartate 4-semialdehyde + Pyruvate <=> (2S,4S)-4-Hydroxy-2,3,4,5-tetrahydrodipicolinate + H2O (R10147, EC 4.3.3.7). Catalysed by 4-hydroxy-tetrahydrodipicolinate synthase: HUE87_07465.
  (2S,4S)-4-Hydroxy-2,3,4,5-tetrahydrodipicolinate => 2,3,4,5-Tetrahydrodipicolinate. 2,3,4,5-Tetrahydrodipicolinate + NAD+ + H2O <=> (2S,4S)-4-Hydroxy-2,3,4,5-tetrahydrodipicolinate + NADH + H+ (R04198, EC 1.17.1.8). Catalysed by 4-hydroxy-tetrahydrodipicolinate reductase: HUE87_11080.
  (2S,4S)-4-Hydroxy-2,3,4,5-tetrahydrodipicolinate => 2,3,4,5-Tetrahydrodipicolinate. 2,3,4,5-Tetrahydrodipicolinate + NADP+ + H2O <=> (2S,4S)-4-Hydroxy-2,3,4,5-tetrahydrodipicolinate + NADPH + H+ (R04199, EC 1.17.1.8). Catalysed by 4-hydroxy-tetrahydrodipicolinate reductase: HUE87_11080.

Other genes on the map
  HUE87_03610: aspartate-semialdehyde dehydrogenase [K00133; EC 1.2.1.11]
